# External stimuli response > temperature > heat response > cytosolic chaperone (Hsp101)

Organism: Oryza sativa ssp. japonica
Source: MapMan bin assignment (PLAZA 5.0)

Genes assigned to this bin (1):
- LOC4339343 (chaperone protein ClpB1-like)

Identifier: 26.4.2.3
Parent bin: External stimuli response > temperature > heat response
